Protein homeostasis > autophagy > phagophore expansion > ATG8-binding cargo receptor activities > cargo receptor protein (ATI3)
Solanum lycopersicum, MapMan bin assignment (PLAZA 5.0)

Identifier: 19.3.3.1.3
Parent bin: Protein homeostasis > autophagy > phagophore expansion > ATG8-binding cargo receptor activities

Genes assigned to this bin (4):
LOC101264446, LOC104645843, LOC101260247, LOC101256948
